Type IVB secretion/DNA transfer system in Thermophilibacter immobilis LZLJ-2

Genome GCF_015277515.1 (Actinomycetota); 1 of 7 orthologous groups present.

- DotG, Type IVB secretion/DNA transfer system protein DotG/IcmE, contains pentapeptide repeats (COG1357): INP52_RS08300 (WP_194370797.1, 223 aa)
Not found in this genome: DotC (COG6034), DotD (COG6035), DotE (COG6036), DotF (COG6037), DotH (COG6038), DotN (COG6039)
